L-methionine biosynthesis via de novo pathway in Prochlorothrix hollandica PCC 9006 = CALU 1027

Class: Amino-acid biosynthesis. Proteins placed by automatic annotation (unreviewed entries).

Sub-pathway: L-homoserine from L-aspartate
Step 1 of 3: aspartate kinase (EC 2.7.2.4). Genes: PROH_10435 (A0A0M2PZJ7)
  L-aspartate + ATP = 4-phospho-L-aspartate + ADP [RHEA:23776]
Step 2 of 3: aspartate-semialdehyde dehydrogenase (EC 1.2.1.11). Genes: asd (PROH_03230, A0A0M2Q355)
  L-aspartate 4-semialdehyde + phosphate + NADP(+) = 4-phospho-L-aspartate + NADPH + H(+) [RHEA:24284]
Step 3 of 3: homoserine dehydrogenase (EC 1.1.1.3). Genes: PROH_16235 (A0A0M2PX82), PROH_05925 (A0A0M2Q1F0)
  L-homoserine + NADP(+) = L-aspartate 4-semialdehyde + NADPH + H(+) [RHEA:15761]

Sub-pathway: L-methionine from L-homocysteine (MetH route)
Step 1 of 1: methionine synthase (EC 2.1.1.13). Genes: PROH_00215 (A0A0M2Q1T2)
  (6S)-5-methyl-5,6,7,8-tetrahydrofolate + L-homocysteine = (6S)-5,6,7,8-tetrahydrofolate + L-methionine [RHEA:11172]
